UMP biosynthesis via salvage pathway in Rosa chinensis

Class: Pyrimidine metabolism. Proteins placed by automatic annotation (unreviewed entries).

Sub-pathway: UMP from uridine
Step 1 of 1: uridine/cytidine kinase (EC 2.7.1.48). Genes: RchiOBHm_Chr2g0173421 (A0A2P6S5W4)
  uridine + ATP = UMP + ADP + H(+) [RHEA:16825]
  cytidine + ATP = CMP + ADP + H(+) [RHEA:24674]
Step 1 of 1: uridine/cytidine kinase (EC 2.7.1.48). Genes: RchiOBHm_Chr5g0075381 (A0A2P6QLG4), RchiOBHm_Chr2g0143071 (A0A2P6RY13), RchiOBHm_Chr2g0175311 (A0A2P6S6C6)
  cytidine + ATP = CMP + ADP + H(+) [RHEA:24674]
  uridine + ATP = UMP + ADP + H(+) [RHEA:16825]

Not placed at a step:
Other members. Genes: RchiOBHm_Chr3g0465081 (A0A2P6R9N0), RchiOBHm_Chr2g0143031 (A0A2P6RXZ9)
